Carbohydrate-active enzymes of one genome, by CAZy family (locus or protein name [GenBank protein]).
Glycoside Hydrolases (GH) in 26 proteins; GlycosylTransferases (GT) in 41 proteins; Polysaccharide Lyases (PL) in 2 proteins; Carbohydrate Esterases (CE) in 5 proteins; Carbohydrate-Binding Modules (CBM) in 8 proteins

GH1 (1): HIO72_00160 [QJQ93860.1]
GH3 (1): HIO72_03545 (NagZ) [QJQ94444.1]
GH13 (5): HIO72_17660 [QJQ96927.1]; HIO72_11435 (TreS) [QJQ95822.1]; HIO72_11470 [QJQ95828.1]; HIO72_11455 (TreY) [QJQ95826.1]; HIO72_11440 [QJQ95823.1]
GH15 (1): HIO72_10820 [QJQ97122.1]
GH23 (3): HIO72_08630 [QJQ95329.1]; HIO72_07310 (MltF) [QJQ95097.1]; HIO72_04980 [QJQ94698.1]
GH23+CBM50 (1): HIO72_13830 [QJQ96238.1]
GH65 (1): HIO72_08145 [QJQ95243.1]
GH73 (1): HIO72_03355 (FlgJ) [QJQ94411.1]
GH77 (1): HIO72_11460 (MalQ) [QJQ95827.1]
GH103 (2): HIO72_01550 (MltB) [QJQ96964.1]; HIO72_05370 [QJQ94768.1]
GH108 (1): HIO72_00530 [QJQ93928.1]
GH186 (1): HIO72_02695 [QJQ94295.1]
GHnc (4): HIO72_07440 [QJQ95122.1]; HIO72_08645 [QJQ95332.1]; HIO72_14620 (MltG) [QJQ96374.1]; HIO72_01555 [QJQ94101.1]
GT1 (2): HIO72_07560 [QJQ97060.1]; HIO72_14440 (fragment) [QJQ96343.1]
GT2 (8): HIO72_12715 [QJQ96047.1]; HIO72_02690 (MdoH) [QJQ96988.1]; HIO72_12680 [QJQ96041.1]; HIO72_12700 [QJQ96044.1]; HIO72_08260 [QJQ95264.1]; HIO72_00965 [QJQ94007.1]; HIO72_08350 [QJQ95280.1]; HIO72_10020 [QJQ95579.1]
GT2+GT2 (2): HIO72_12685 [QJQ96042.1]; HIO72_00950 [QJQ94004.1]
GT4 (9): HIO72_00990 [QJQ96948.1]; HIO72_10010 [QJQ97102.1]; HIO72_16385 [QJQ96700.1]; HIO72_12115 [QJQ97146.1]; HIO72_00975 [QJQ94009.1]; HIO72_00970 [QJQ94008.1]; HIO72_00960 [QJQ94006.1]; HIO72_00170 [QJQ93862.1]; HIO72_04220 [QJQ94564.1]
GT5 (1): HIO72_11475 (GlgA) [QJQ95829.1]
GT9 (4): HIO72_15545 [QJQ96540.1]; HIO72_10015 [QJQ95578.1]; HIO72_10030 (WaaF) [QJQ95581.1]; HIO72_09995 [QJQ95575.1]
GT19 (1): HIO72_07005 (LpxB) [QJQ95042.1]
GT20 (1): HIO72_14240 [QJQ96310.1]
GT25 (1): HIO72_15540 [QJQ96539.1]
GT28 (1): HIO72_14810 (MurG) [QJQ97192.1]
GT30 (1): HIO72_09985 [QJQ95573.1]
GT35 (1): HIO72_15265 (GlgP) [QJQ96485.1]
GT51 (2): HIO72_05565 (MtgA) [QJQ94803.1]; HIO72_07160 [QJQ95072.1]
GT81 (1): HIO72_17675 [QJQ96929.1]
GT119 (2): HIO72_01545 (RodA) [QJQ94100.1]; HIO72_14815 (FtsW) [QJQ96407.1]
GT121 (2): HIO72_12595 [QJQ96024.1]; HIO72_01070 [QJQ94025.1]
GTnc (2): HIO72_10005 [QJQ95577.1]; HIO72_00955 [QJQ94005.1]
PL5 (1): HIO72_08335 [QJQ97076.1]
PL14 (1): HIO72_08340 [QJQ95278.1]
CE1 (1): HIO72_06020 [QJQ94877.1]
CE4 (3): HIO72_07985 (fragment) [QJQ97071.1]; HIO72_07920 (PuuE) [QJQ95206.1]; HIO72_09800 (PuuE) [QJQ95540.1]
CE11 (1): HIO72_14780 [QJQ96401.1]
CBM48+GH13 (3): HIO72_11465 (TreZ) [QJQ97130.1]; HIO72_11430 (GlgB) [QJQ95821.1]; HIO72_11445 (GlgX) [QJQ95824.1]
CBM50 (3): HIO72_08285 [QJQ97075.1]; HIO72_12865 [QJQ96071.1]; HIO72_03850 [QJQ94499.1]
CBM50+CBM50 (1): HIO72_16380 [QJQ97211.1]

This is Halomonas sp. PA5.